Hypericibacter-adhaerens (paromita98/RECONSTRUCTION-OF-GENOME-SCALE-METABOLIC-MODEL): trehalose degradation IV
Organism: Hypericibacter adhaerens
3 reactions and 1 gene.

reaction | equation | compartment | EC | gene rule | PMID
ATP:D-glucose 6-phosphotransferase | D-Glucose + ATP → H+ + ADP + D-glucose-6-phosphate | cytosol | 2.7.1.1, 2.7.1.2 | NZ_CP042582_1_3193276_3194184 | -
ATP:beta-D-glucose 6-phosphotransferase | ATP + beta-D-Glucose → H+ + ADP + beta-D-Glucose 6-phosphate | cytosol | 2.7.1.1, 2.7.1.2 | NZ_CP042582_1_3193276_3194184 | -
ATP:alpha-D-glucose 6-phosphotransferase | ATP + ALPHA-D-GLUCOSE → H+ + ADP + 6-O-phosphonato-alpha-D-glucopyranose | cytosol | 2.7.1.1, 2.7.1.2 | NZ_CP042582_1_3193276_3194184 | -